Organism: Cardamine hirsuta
Source: MapMan bin assignment (PLAZA 5.0)

Genes assigned to this bin (1):
- CARHR222680

MapMan bin: Chromatin organisation > post-translational histone modification > histone lysine methylation > AOD group histone demethylase activities > lysine-specific demethylase (LDL3)
Identifier: 12.3.3.7.2
Parent bin: Chromatin organisation > post-translational histone modification > histone lysine methylation > AOD group histone demethylase activities
